# Coenzyme metabolism > S-adenosyl methionine (SAM) cycle

Organism: Cenchrus purpureus
Source: MapMan bin assignment (PLAZA 5.0)

Coenzyme metabolism > S-adenosyl methionine (SAM) cycle > S-adenosyl methionine synthetase (6):
GWHGAORA004409, GWHGAORA032804, GWHGAORA032915, GWHGAORA039470, GWHGAORA042092, GWHGAORA042210

Coenzyme metabolism > S-adenosyl methionine (SAM) cycle > S-adenosyl homocysteine hydrolase (5):
GWHGAORA013460 GWHGAORA024857 GWHGAORA035595 GWHGAORA060282 GWHGAORA060289

Identifier: 7.3
Parent bin: Coenzyme metabolism
Child terms with annotated genes: Coenzyme metabolism > S-adenosyl methionine (SAM) cycle > S-adenosyl methionine synthetase (6); Coenzyme metabolism > S-adenosyl methionine (SAM) cycle > S-adenosyl homocysteine hydrolase (5)
